# Folate biosynthesis - Clavibacter michiganensis subsp. michiganensis
KEGG pathway cmi00790
Organism: Clavibacter michiganensis subsp. michiganensis (Prokaryotes > Bacteria > Actinomycetota > Clavibacter)
Genes are placed on KEGG's reference pathway by orthology. The organism may not use every step.
Class: Metabolism > Metabolism of cofactors and vitamins

## Molybdenum cofactor biosynthesis, GTP => molybdenum cofactor (module M00880, partly present)
1. GTP => (8S)-3',8-Cyclo-7,8-dihydroguanosine 5'-triphosphate. GTP + S-Adenosyl-L-methionine + Reduced acceptor <=> (8S)-3',8-Cyclo-7,8-dihydroguanosine 5'-triphosphate + 5'-Deoxyadenosine + L-Methionine + Acceptor (R09394, EC 4.1.99.22). Catalysed by GTP 3',8-cyclase: moaA2 (CMM_2346).
2. (8S)-3',8-Cyclo-7,8-dihydroguanosine 5'-triphosphate => Precursor Z. (8S)-3',8-Cyclo-7,8-dihydroguanosine 5'-triphosphate + H2O <=> Precursor Z + Diphosphate (R11372, EC 4.6.1.17). Catalysed by cyclic pyranopterin monophosphate synthase: moaC (CMM_2313).
3. Precursor Z => Molybdopterin. Precursor Z + 2 Thiocarboxy-[sulfur-carrier protein] <=> Molybdopterin + 2 Sulfur-carrier protein (R09395, EC 2.8.1.12). Catalysed by molybdopterin synthase catalytic subunit: moaE (CMM_2311).
4. Molybdopterin => Adenylated molybdopterin. Reaction R09726. No gene is listed for this step.
5. Adenylated molybdopterin => Molybdoenzyme molybdenum cofactor. Adenylated molybdopterin + Molybdate <=> Molybdoenzyme molybdenum cofactor + AMP + H2O (R09735, EC 2.10.1.1). Catalysed by molybdopterin molybdotransferase: moaA1 (CMM_2314).

## Further reactions
- GTP => Formamidopyrimidine nucleoside triphosphate. GTP + H2O <=> Formamidopyrimidine nucleoside triphosphate (R00428, EC 3.5.4.16). Catalysed by GTP cyclohydrolase IA: folE (CMM_0845).
- Formamidopyrimidine nucleoside triphosphate => 2,5-Diaminopyrimidine nucleoside triphosphate. Formamidopyrimidine nucleoside triphosphate + H2O <=> 2,5-Diaminopyrimidine nucleoside triphosphate + Formate (R05046, EC 3.5.4.16). Catalysed by GTP cyclohydrolase IA: folE.
- 2,5-Diaminopyrimidine nucleoside triphosphate <=> 2,5-Diamino-6-(5'-triphosphoryl-3',4'-trihydroxy-2'-oxopentyl)-amino-4-oxopyrimidine (R05048, EC 3.5.4.16). Catalysed by GTP cyclohydrolase IA: folE.
- 2,5-Diamino-6-(5'-triphosphoryl-3',4'-trihydroxy-2'-oxopentyl)-amino-4-oxopyrimidine => 7,8-Dihydroneopterin 3'-triphosphate. 7,8-Dihydroneopterin 3'-triphosphate + H2O <=> 2,5-Diamino-6-(5'-triphosphoryl-3',4'-trihydroxy-2'-oxopentyl)-amino-4-oxopyrimidine (R04639, EC 3.5.4.16). Catalysed by GTP cyclohydrolase IA: folE.
- 7,8-Dihydroneopterin => 6-(Hydroxymethyl)-7,8-dihydropterin. 7,8-Dihydroneopterin <=> Glycolaldehyde + 6-(Hydroxymethyl)-7,8-dihydropterin (R03504, EC 4.1.2.25). Catalysed by dihydroneopterin aldolase / 2-amino-4-hydroxy-6-hydroxymethyldihydropteridine diphosphokinase: folBK (CMM_0848).
- 6-(Hydroxymethyl)-7,8-dihydropterin => 6-Hydroxymethyl-7,8-dihydropterin diphosphate. ATP + 6-(Hydroxymethyl)-7,8-dihydropterin <=> AMP + 6-Hydroxymethyl-7,8-dihydropterin diphosphate (R03503, EC 2.7.6.3). Catalysed by dihydroneopterin aldolase / 2-amino-4-hydroxy-6-hydroxymethyldihydropteridine diphosphokinase: folBK.
- 6-(Hydroxymethyl)-7,8-dihydropterin => Dihydropteroate. 6-(Hydroxymethyl)-7,8-dihydropterin + 4-Aminobenzoate <=> Dihydropteroate + H2O (R03066, EC 2.5.1.15). Catalysed by dihydropteroate synthase: folP (CMM_0846).
- 6-Hydroxymethyl-7,8-dihydropterin diphosphate => Dihydropteroate. 6-Hydroxymethyl-7,8-dihydropterin diphosphate + 4-Aminobenzoate <=> Diphosphate + Dihydropteroate (R03067, EC 2.5.1.15). Catalysed by dihydropteroate synthase: folP.
- Dihydropteroate => Dihydrofolate. ATP + Dihydropteroate + L-Glutamate <=> ADP + Orthophosphate + Dihydrofolate (R02237, EC 6.3.2.12, 6.3.2.17). Catalysed by dihydrofolate synthase / folylpolyglutamate synthase: folC (CMM_1483).
- GTP => 2,5-Diamino-6-(5-phospho-D-ribosylamino)pyrimidin-4(3H)-one. GTP + 4 H2O <=> Formate + 2,5-Diamino-6-(5-phospho-D-ribosylamino)pyrimidin-4(3H)-one + 2 Orthophosphate (R00425, EC 3.5.4.25). Catalysed by 3,4-dihydroxy 2-butanone 4-phosphate synthase / GTP cyclohydrolase II: ribAB (CMM_0961).
- Tetrahydrofolate <=> THF-L-glutamate. ATP + Tetrahydrofolate + L-Glutamate <=> ADP + Orthophosphate + THF-L-glutamate (R00942, EC 6.3.2.17). Catalysed by dihydrofolate synthase / folylpolyglutamate synthase: folC.
- Chorismate => 4-Amino-4-deoxychorismate. Chorismate + L-Glutamine <=> 4-Amino-4-deoxychorismate + L-Glutamate (R01716, EC 2.6.1.85). Catalysed by para-aminobenzoate synthetase component II: pabA (CMM_0014); para-aminobenzoate synthetase component I: trpE2 (CMM_1546).
- THF-polyglutamate <=> THF-polyglutamate. ATP + THF-polyglutamate(n) + L-Glutamate <=> ADP + Orthophosphate + THF-polyglutamate(n+1) (R04241, EC 6.3.2.17). Catalysed by dihydrofolate synthase / folylpolyglutamate synthase: folC.

## Compounds on the reference map, across all species
GTP; Tetrahydrofolate; 5-Phospho-alpha-D-ribose 1-diphosphate; 4-Hydroxybenzoate; Chorismate; Glycolaldehyde; Dihydrobiopterin; Tetrahydrobiopterin; Dihydrofolate; Folate; 4-Aminobenzoate; Sepiapterin; Dihydropteroate; 5,6,7,8-Tetrahydromethanopterin; 6-(Hydroxymethyl)-7,8-dihydropterin; 2,5-Diamino-6-(5-phospho-D-ribosylamino)pyrimidin-4(3H)-one; Pyrimidodiazepine; 7,8-Dihydrobiopterin; THF-polyglutamate; 6-Pyruvoyltetrahydropterin; 6-Lactoyl-5,6,7,8-tetrahydropterin; 6-Hydroxymethyl-7,8-dihydropterin diphosphate; 7,8-Dihydroneopterin; 7,8-Dihydroneopterin 3'-triphosphate; Formamidopyrimidine nucleoside triphosphate; 2,5-Diaminopyrimidine nucleoside triphosphate; Molybdopterin; Dihydroneopterin phosphate; Neopterin; 7,8-Dihydromethanopterin; 2,5-Diamino-6-(5'-triphosphoryl-3',4'-trihydroxy-2'-oxopentyl)-amino-4-oxopyrimidine; Biopterin; THF-L-glutamate; 4-Amino-4-deoxychorismate; 4a-Hydroxytetrahydrobiopterin; 7-Cyano-7-carbaguanine; 7-Aminomethyl-7-carbaguanine; Molybdoenzyme molybdenum cofactor; Precursor Z; Tetrahydrosarcinapterin; Adenylated molybdopterin; Guanylyl molybdenum cofactor; 6-Carboxy-5,6,7,8-tetrahydropterin; 7-Carboxy-7-carbaguanine; L-threo-Tetrahydrobiopterin; 4-(beta-D-Ribofuranosyl)aniline 5'-phosphate; N-[(7,8-Dihydropterin-6-yl)methyl]-4-(beta-D-ribofuranosyl)aniline 5'-phosphate; 7,8-Dihydroneopterin 2'-phosphate; 7,8-Dihydroneopterin 2',3'-cyclic phosphate; 5,6,7,8-Tetrahydromonapterin; 7,8-Dihydromonapterin; 7,8-Dihydroxanthopterin; 7,8-Dihydromonapterin 3'-triphosphate; 4-(beta-D-Ribofuranosyl)phenol 5'-phosphate; (8S)-3',8-Cyclo-7,8-dihydroguanosine 5'-triphosphate; Cytidylyl molybdenum cofactor; Thio-molybdenum cofactor; 6-(1'-Hydroxy-2'-oxopropyl)-tetrahydropterin

## Related pathways
- Purine metabolism; Benzoate degradation; Phenylalanine, tyrosine and tryptophan biosynthesis; One carbon pool by folate; Methane metabolism
